Organism: Bradyrhizobium japonicum USDA 6
Category: Metabolic
Propagated by homology from PW002026

Summary
Uracil is a pyrimidine nucleobase found in RNA, and can be used as a source of nitrogen for E. coli. There are at least three pathways through which uracil is degraded. This one begins with uracil, which originates from purine degradation. The putative monooxygenase enzyme rutA catalyzes the breakdown of uracil into peroxyaminoacrylate, using FMNH2 as a cofactor. Peroxyaminoacrylate is then broken down into both carbamic acid and 3-aminoacrylate following the addition of a water molecule by the putative isochorismatase family protein rutB. Carbamic acid can then spontaneously, with the addition of a hydrogen ion, split into an ammonium ion and a molecule of carbon dioxide. 3-aminoacrylate, on the other hand, is catalyzed by the UPF0076 protein rutC to form 2-aminoacrylic acid. This compound enters into a reaction catalyzed by protein rutD, which adds a water molecule and hydrogen ion and forms malonic semialdehyde with ammonium being a byproduct. Finally, the putative NADH dehydrogenase/NAD(P)H nitroreductase rutE complex converts malonic semialdehyde into hydroxypropionic acid, which is then used to form other necessary chemicals. The ammonium ions produced will be the important source of nitrogen for the bacteria.

Genes in the diagram
nopE2

Compounds and other labels in the diagram
2-Aminoacrylic acid; 3-Aminoacrylate; Ammonium; an unknown oxidized electron acceptor; an unknown reduced electron acceptor; Carbamic acid; Carbon dioxide; Flavin Mononucleotide; FMNH2; Hydrogen Ion; Hydroxypropionic acid; Malonic semialdehyde; NADP; NADPH; Oxygen; Peroxyaminoacrylate; Uracil; Water

Pathway: Uracil Degradation III (PW491823)